Organism: Solanum tuberosum
Source: MapMan bin assignment (Mercator4 v7, UniTato)

Component *(eL20) (6):
Soltu.DM.01G007370 Soltu.DM.02G013680 Soltu.DM.06G019830 Soltu.DM.08G006620 Soltu.DM.08G022480 Soltu.DM.09G000690

Component *(uL30) (5):
Soltu.DM.03G031220, Soltu.DM.07G003860, Soltu.DM.08G019960, Soltu.DM.12G004170, Soltu.DM.06G024070

Component *(uL5) (4):
Soltu.DM.12G028520 Soltu.DM.10G003730 Soltu.DM.02G026120 Soltu.DM.07G021050

Component *(eL39) (3):
Soltu.DM.12G027740 LOC102578685 PGSC0003DMG400011840

Component *(uL1) (3):
Soltu.DM.06G029710, Soltu.DM.01G006950, Soltu.DM.11G021840

Component *(uL2) (3):
Soltu.DM.07G025230, Soltu.DM.10G001950, Soltu.DM.12G022210

Component *(uL3) (2):
Soltu.DM.01G042450, Soltu.DM.01G043750

Component *(uL4) (3):
- Soltu.DM.09G006580
- Soltu.DM.10G021200
- Soltu.DM.10G023780

Component *(uL6) (3):
Soltu.DM.06G028660, Soltu.DM.08G006140, Soltu.DM.12G003700

Component *(eL6) (3):
Soltu.DM.11G000860, Soltu.DM.05G024450, Soltu.DM.04G009150

Component *(eL8) (4):
Soltu.DM.01G037000 Soltu.DM.06G011130 Soltu.DM.06G021330 Soltu.DM.10G015180

Component *(uL10) (3):
- Soltu.DM.09G028580
- Soltu.DM.06G032170
- Soltu.DM.05G025110

Component *(uL11) (3):
- Soltu.DM.06G030560
- Soltu.DM.11G019880
- Soltu.DM.11G023030

Component *(eL13) (3):
Soltu.DM.08G017570, Soltu.DM.08G021140, Soltu.DM.12G004240

Component *(uL13) (4):
- Soltu.DM.05G023850
- Soltu.DM.08G030320
- Soltu.DM.09G028810
- Soltu.DM.12G002800

Component *(eL14) (3):
Soltu.DM.06G001910, Soltu.DM.06G034210, Soltu.DM.09G021280

Component *(uL14) (6):
Soltu.DM.01G016750, Soltu.DM.06G002030, Soltu.DM.06G034170, Soltu.DM.09G022170, Soltu.DM.09G027290, Soltu.DM.10G008600

Component *(eL15) (3):
Soltu.DM.04G004230, Soltu.DM.06G017510, Soltu.DM.06G021100

Component *(uL15) (3):
- PGSC0003DMG400016069
- Soltu.DM.03G026000
- Soltu.DM.06G026860

Component *(uL16) (3):
Soltu.DM.06G002630 Soltu.DM.06G002700 Soltu.DM.06G032940

Component *(uL18) (3):
Soltu.DM.06G002480, Soltu.DM.06G033140, Soltu.DM.09G014700

Component *(eL18) (2):
- Soltu.DM.01G039630
- Soltu.DM.09G023620

Component *(eL19) (1):
- Soltu.DM.09G023740

Component *(eL21) (2):
Soltu.DM.10G026800, Soltu.DM.10G028990

Component *(uL22) (3):
Soltu.DM.03G024620, Soltu.DM.06G027020, Soltu.DM.06G027030

Component *(eL22) (3):
Soltu.DM.01G039550 Soltu.DM.09G023520 Soltu.DM.09G023530

Component *(uL23) (3):
- Soltu.DM.09G007410
- Soltu.DM.10G020740
- Soltu.DM.12G012720

Component *(eL24) (5):
Soltu.DM.09G004520, Soltu.DM.10G022200, Soltu.DM.10G024640, Soltu.DM.10G029480, Sotub01g013230

Component *(uL24) (3):
Soltu.DM.02G007580, Soltu.DM.02G027720, Soltu.DM.03G005430

Component *(eL27) (5):
- Soltu.DM.01G013290
- Soltu.DM.02G005650
- Soltu.DM.06G028650
- Soltu.DM.07G014120
- Sotub02g009870

Component *(eL28) (3):
- Soltu.DM.03G036070
- Soltu.DM.06G022790
- Soltu.DM.12G009770

Component *(uL29) (7):
- Soltu.DM.02G007550
- Soltu.DM.03G008310
- Soltu.DM.04G007170
- Soltu.DM.05G012530
- Soltu.DM.05G025370
- Soltu.DM.06G004510
- Soltu.DM.06G031090

Component *(eL30) (3):
- Soltu.DM.01G006010
- Soltu.DM.04G028840
- Soltu.DM.11G024300

Component *(eL31) (2):
- Soltu.DM.05G004990
- Soltu.DM.12G025690

Component *(eL32) (4):
- Soltu.DM.02G013400
- Soltu.DM.04G022620
- Soltu.DM.08G000950
- Soltu.DM.08G001420

Component *(eL33) (4):
- Soltu.DM.06G013990
- Soltu.DM.03G012770
- Sotub05g016710
- Soltu.DM.03G003000

Component *(eL34) (5):
- Soltu.DM.05G005470
- Soltu.DM.06G025980
- Sotub01g036110
- Soltu.DM.02G031760
- Soltu.DM.04G022730

Component *(eL36) (5):
- LOC102592385 (60S ribosomal protein L36-2-like)
- Soltu.DM.10G015320
- Soltu.DM.03G017900
- Soltu.DM.06G013200
- Soltu.DM.01G033540

Component *(eL37) (5):
Soltu.DM.03G035480, Soltu.DM.05G018010, Soltu.DM.06G023210, Soltu.DM.08G017310, Soltu.DM.09G022260

Component *(eL38) (5):
Soltu.DM.11G004210 Soltu.DM.05G026340 Sotub01g016340 PGSC0003DMG400016814 Sotub05g028840

Component *(eL40) (5):
- Soltu.DM.01G035440
- Soltu.DM.03G021860
- Soltu.DM.06G014060
- Soltu.DM.08G005130
- Soltu.DM.08G030030

Component *(eL42) (4):
- Soltu.DM.03G026710
- Soltu.DM.06G026670
- Soltu.DM.11G014800
- Soltu.DM.11G015520

Component *(eL43) (5):
- Soltu.DM.08G001110
- Soltu.DM.01G018650
- Soltu.DM.10G008500
- Soltu.DM.01G030050
- Soltu.DM.08G023530

Component *(RPP1) (7):
Soltu.DM.01G001690, Soltu.DM.03G021650, Sotub01g033830, Soltu.DM.07G016570, Soltu.DM.01G043300, Soltu.DM.01G011910, Soltu.DM.07G016580

Component *(RPP2) (6):
- Soltu.DM.01G006830
- Soltu.DM.06G029900
- Soltu.DM.07G000870
- Soltu.DM.07G003280
- Soltu.DM.11G021500
- Sotub07g008600

Component *(RPP3) (1):
- Soltu.DM.07G005190

MapMan bin: Protein biosynthesis > ribosome biogenesis > large ribosomal subunit (LSU) > LSU proteome
Identifier: 17.1.2.1
Parent bin: Protein biosynthesis > ribosome biogenesis > large ribosomal subunit (LSU)
Child terms with annotated genes: Protein biosynthesis > ribosome biogenesis > large ribosomal subunit (LSU) > LSU proteome > component *(eL20) (6); Protein biosynthesis > ribosome biogenesis > large ribosomal subunit (LSU) > LSU proteome > component *(uL30) (5); Protein biosynthesis > ribosome biogenesis > large ribosomal subunit (LSU) > LSU proteome > component *(uL5) (4); Protein biosynthesis > ribosome biogenesis > large ribosomal subunit (LSU) > LSU proteome > component *(eL39) (3); Protein biosynthesis > ribosome biogenesis > large ribosomal subunit (LSU) > LSU proteome > component *(uL1) (3); Protein biosynthesis > ribosome biogenesis > large ribosomal subunit (LSU) > LSU proteome > component *(uL2) (3); Protein biosynthesis > ribosome biogenesis > large ribosomal subunit (LSU) > LSU proteome > component *(uL3) (2); Protein biosynthesis > ribosome biogenesis > large ribosomal subunit (LSU) > LSU proteome > component *(uL4) (3); Protein biosynthesis > ribosome biogenesis > large ribosomal subunit (LSU) > LSU proteome > component *(uL6) (3); Protein biosynthesis > ribosome biogenesis > large ribosomal subunit (LSU) > LSU proteome > component *(eL6) (3); Protein biosynthesis > ribosome biogenesis > large ribosomal subunit (LSU) > LSU proteome > component *(eL8) (4); Protein biosynthesis > ribosome biogenesis > large ribosomal subunit (LSU) > LSU proteome > component *(uL10) (3); Protein biosynthesis > ribosome biogenesis > large ribosomal subunit (LSU) > LSU proteome > component *(uL11) (3); Protein biosynthesis > ribosome biogenesis > large ribosomal subunit (LSU) > LSU proteome > component *(eL13) (3); Protein biosynthesis > ribosome biogenesis > large ribosomal subunit (LSU) > LSU proteome > component *(uL13) (4); Protein biosynthesis > ribosome biogenesis > large ribosomal subunit (LSU) > LSU proteome > component *(eL14) (3); Protein biosynthesis > ribosome biogenesis > large ribosomal subunit (LSU) > LSU proteome > component *(uL14) (6); Protein biosynthesis > ribosome biogenesis > large ribosomal subunit (LSU) > LSU proteome > component *(eL15) (3); Protein biosynthesis > ribosome biogenesis > large ribosomal subunit (LSU) > LSU proteome > component *(uL15) (3); Protein biosynthesis > ribosome biogenesis > large ribosomal subunit (LSU) > LSU proteome > component *(uL16) (3); Protein biosynthesis > ribosome biogenesis > large ribosomal subunit (LSU) > LSU proteome > component *(uL18) (3); Protein biosynthesis > ribosome biogenesis > large ribosomal subunit (LSU) > LSU proteome > component *(eL18) (2); Protein biosynthesis > ribosome biogenesis > large ribosomal subunit (LSU) > LSU proteome > component *(eL19) (1); Protein biosynthesis > ribosome biogenesis > large ribosomal subunit (LSU) > LSU proteome > component *(eL21) (2); Protein biosynthesis > ribosome biogenesis > large ribosomal subunit (LSU) > LSU proteome > component *(uL22) (3); Protein biosynthesis > ribosome biogenesis > large ribosomal subunit (LSU) > LSU proteome > component *(eL22) (3); Protein biosynthesis > ribosome biogenesis > large ribosomal subunit (LSU) > LSU proteome > component *(uL23) (3); Protein biosynthesis > ribosome biogenesis > large ribosomal subunit (LSU) > LSU proteome > component *(eL24) (5); Protein biosynthesis > ribosome biogenesis > large ribosomal subunit (LSU) > LSU proteome > component *(uL24) (3); Protein biosynthesis > ribosome biogenesis > large ribosomal subunit (LSU) > LSU proteome > component *(eL27) (5); Protein biosynthesis > ribosome biogenesis > large ribosomal subunit (LSU) > LSU proteome > component *(eL28) (3); Protein biosynthesis > ribosome biogenesis > large ribosomal subunit (LSU) > LSU proteome > component *(uL29) (7); Protein biosynthesis > ribosome biogenesis > large ribosomal subunit (LSU) > LSU proteome > component *(eL30) (3); Protein biosynthesis > ribosome biogenesis > large ribosomal subunit (LSU) > LSU proteome > component *(eL31) (2); Protein biosynthesis > ribosome biogenesis > large ribosomal subunit (LSU) > LSU proteome > component *(eL32) (4); Protein biosynthesis > ribosome biogenesis > large ribosomal subunit (LSU) > LSU proteome > component *(eL33) (4); Protein biosynthesis > ribosome biogenesis > large ribosomal subunit (LSU) > LSU proteome > component *(eL34) (5); Protein biosynthesis > ribosome biogenesis > large ribosomal subunit (LSU) > LSU proteome > component *(eL36) (5); Protein biosynthesis > ribosome biogenesis > large ribosomal subunit (LSU) > LSU proteome > component *(eL37) (5); Protein biosynthesis > ribosome biogenesis > large ribosomal subunit (LSU) > LSU proteome > component *(eL38) (5); Protein biosynthesis > ribosome biogenesis > large ribosomal subunit (LSU) > LSU proteome > component *(eL40) (5); Protein biosynthesis > ribosome biogenesis > large ribosomal subunit (LSU) > LSU proteome > component *(eL42) (4); Protein biosynthesis > ribosome biogenesis > large ribosomal subunit (LSU) > LSU proteome > component *(eL43) (5); Protein biosynthesis > ribosome biogenesis > large ribosomal subunit (LSU) > LSU proteome > component *(RPP1) (7); Protein biosynthesis > ribosome biogenesis > large ribosomal subunit (LSU) > LSU proteome > component *(RPP2) (6); Protein biosynthesis > ribosome biogenesis > large ribosomal subunit (LSU) > LSU proteome > component *(RPP3) (1)
